L-histidine degradation into L-glutamate in Ornithinicoccus hortensis

Class: Amino-acid degradation. Proteins placed by automatic annotation (unreviewed entries).

Sub-pathway: N-formimidoyl-L-glutamate from L-histidine
Step 1 of 3: histidine ammonia-lyase (EC 4.3.1.3). Genes: FB467_0185 (A0A542YM03)
  L-histidine = trans-urocanate + NH4(+) [RHEA:21232]
Step 2 of 3: urocanate hydratase (EC 4.2.1.49). Genes: hutU (FB467_0184, A0A542YLZ8)
  4-imidazolone-5-propanoate = trans-urocanate + H2O [RHEA:13101]
Step 3 of 3: imidazolonepropionase (EC 3.5.2.7). Genes: hutI (FB467_0177, A0A542YM02)
  4-imidazolone-5-propanoate + H2O = N-formimidoyl-L-glutamate [RHEA:23660]
